Organism: Furfurilactobacillus siliginis. Proteins placed by automatic annotation (unreviewed entries).

Sub-pathway: sirohydrochlorin from precorrin-2
Step 1 of 1: precorrin-2 dehydrogenase (EC 1.3.1.76). Genes: IV55_GL001585 (A0A0R2LBY2)
  precorrin-2 + NAD(+) = sirohydrochlorin + NADH + 2 H(+) [RHEA:15613]

Pathway: siroheme biosynthesis (porphyrin-containing compound metabolism) in Furfurilactobacillus siliginis.
